Organism: Hydrogenothermus marinus. Proteins placed by automatic annotation (unreviewed entries).

Member: lipid IVA 3-deoxy-D-manno-octulosonic acid transferase (EC 2.4.99.12). Genes: CLV39_1096 (A0A3M0BNT6)
  lipid IVA (E. coli) + CMP-3-deoxy-beta-D-manno-octulosonate = alpha-Kdo-(2->6)-lipid IVA (E. coli) + CMP + H(+) [RHEA:28066]

Pathway: LPS core biosynthesis (bacterial outer membrane biogenesis) in Hydrogenothermus marinus.
